# Pyrimidine metabolism - Synechococcus sp. CB0101
KEGG pathway sync00240
Organism: Synechococcus sp. CB0101 (Prokaryotes > Bacteria > Cyanobacteriota > Synechococcus)
The steps and any description are KEGG's general ones. This genome's genes are matched to them by orthology.
Class: Metabolism > Nucleotide metabolism

Pyrimidine ribonucleotide biosynthesis, UMP => UDP/UTP,CDP/CTP (module M00052, complete in this genome)
1. UMP <=> UDP. ATP + UMP <=> ADP + UDP (R00158, EC 2.7.4.22). Catalysed by uridylate kinase: CB0101_04195.
2. UDP <=> UTP. ATP + UDP <=> ADP + UTP (R00156, EC 2.7.4.6). Catalysed by nucleoside-diphosphate kinase: CB0101_07405.
3. UTP => CTP. ATP + UTP + Ammonia <=> ADP + Orthophosphate + CTP (R00571, EC 6.3.4.2). Catalysed by CTP synthase: CB0101_07785. Alternatively: ATP + UTP + L-Glutamine + H2O <=> ADP + Orthophosphate + CTP + L-Glutamate (R00573, EC 6.3.4.2). Catalysed by CTP synthase: CB0101_07785.
4. CTP <=> CDP. ATP + CDP <=> ADP + CTP (R00570, EC 2.7.4.6). Catalysed by nucleoside-diphosphate kinase: CB0101_07405.

De novo pyrimidine biosynthesis, glutamine (+ PRPP) => UMP (module M00051, partly present)
1. L-Glutamine => Carbamoyl phosphate. 2 ATP + L-Glutamine + HCO3- + H2O <=> 2 ADP + Orthophosphate + L-Glutamate + Carbamoyl phosphate (R00575, EC 6.3.5.5). Catalysed by carbamoyl-phosphate synthase large subunit: carB (CB0101_00920); carbamoyl-phosphate synthase small subunit: CB0101_03550.
2. Carbamoyl phosphate => N-Carbamoyl-L-aspartate. Carbamoyl phosphate + L-Aspartate <=> Orthophosphate + N-Carbamoyl-L-aspartate (R01397, EC 2.1.3.2). Catalysed by aspartate carbamoyltransferase catalytic subunit: CB0101_00415, CB0101_10025.
3. N-Carbamoyl-L-aspartate <=> (S)-Dihydroorotate. (S)-Dihydroorotate + H2O <=> N-Carbamoyl-L-aspartate (R01993, EC 3.5.2.3). Catalysed by dihydroorotase: pyrC (CB0101_01010), CB0101_04150.
4. (S)-Dihydroorotate <=> Orotate. (S)-Dihydroorotate + Fumarate <=> Orotate + Succinate (R01867, EC 1.3.98.1). Catalysed by dihydroorotate dehydrogenase (fumarate): CB0101_04305. Alternatively: (S)-Dihydroorotate + Quinone <=> Orotate + Hydroquinone (R01868, EC 1.3.5.2). Catalysed by dihydroorotate dehydrogenase: CB0101_07285.
5. Orotate + 5-Phospho-alpha-D-ribose 1-diphosphate <=> Orotidine 5'-phosphate. Orotidine 5'-phosphate + Diphosphate <=> Orotate + 5-Phospho-alpha-D-ribose 1-diphosphate (R01870, EC 2.4.2.10). Catalysed by orotate phosphoribosyltransferase: CB0101_09625; uridine monophosphate synthetase: CB0101_02435.
6. Orotidine 5'-phosphate => UMP. Orotidine 5'-phosphate <=> UMP + CO2 (R00965, EC 4.1.1.23). Catalysed by orotidine-5'-phosphate decarboxylase: pyrF (CB0101_06425); uridine monophosphate synthetase: CB0101_02435.

Pyrimidine deoxyribonucleotide biosynthesis, UDP => dTTP (module M00938, partly present)
1. UDP => dUDP. Reaction R02018. No gene is listed for this step.
2. dUDP <=> dUTP. ATP + dUDP <=> ADP + dUTP (R02331, EC 2.7.4.6). Catalysed by nucleoside-diphosphate kinase: CB0101_07405.
3. dUTP => dUMP. Reaction R02100. No gene is listed for this step.
4. dUMP => dTMP. 5,10-Methylenetetrahydrofolate + dUMP + NADPH + H+ <=> Tetrahydrofolate + dTMP + NADP+ (R06613, EC 2.1.1.148). Catalysed by thymidylate synthase (FAD): thyX (CB0101_09845).
5. dTMP => dTDP. ATP + dTMP <=> ADP + dTDP (R02094, EC 2.7.4.9). Catalysed by dTMP kinase: CB0101_14600.
6. dTDP <=> dTTP. ATP + dTDP <=> ADP + dTTP (R02093, EC 2.7.4.6). Catalysed by nucleoside-diphosphate kinase: CB0101_07405.

Further reactions
- 3-Ureidopropionate => beta-Alanine. 3-Ureidopropionate + H2O <=> beta-Alanine + CO2 + Ammonia (R00905, EC 3.5.1.6). Catalysed by beta-ureidopropionase / N-carbamoyl-L-amino-acid hydrolase: CB0101_00405.
- (R)-3-Ureidoisobutyrate => (R)-3-Amino-2-methylpropanoate. (R)-3-Ureidoisobutyrate + H2O <=> (R)-3-Amino-2-methylpropanoate + CO2 + Ammonia (R04666, EC 3.5.1.6). Catalysed by beta-ureidopropionase / N-carbamoyl-L-amino-acid hydrolase: CB0101_00405.
- Uracil => UMP. UMP + Diphosphate <=> Uracil + 5-Phospho-alpha-D-ribose 1-diphosphate (R00966, EC 2.4.2.9). Catalysed by uracil phosphoribosyltransferase: CB0101_03120; pyrimidine operon attenuation protein / uracil phosphoribosyltransferase: pyrR (CB0101_06680).
- UMP => Uridine. UMP + H2O <=> Uridine + Orthophosphate (R00963, EC 3.1.3.5). Catalysed by 5'/3'-nucleotidase: surE (CB0101_06170).
- dUMP => dUDP. ATP + dUMP <=> ADP + dUDP (R02098, EC 2.7.4.9). Catalysed by dTMP kinase: CB0101_14600.
- dUMP => Deoxyuridine. dUMP + H2O <=> Deoxyuridine + Orthophosphate (R02102, EC 3.1.3.5). Catalysed by 5'/3'-nucleotidase: surE.
- dTMP => Thymidine. dTMP + H2O <=> Thymidine + Orthophosphate (R01569, EC 3.1.3.5). Catalysed by 5'/3'-nucleotidase: surE.
- dTTP => dTMP. dTTP + H2O <=> dTMP + Diphosphate (R11323, EC 3.6.1.-). Catalysed by nucleoside triphosphate pyrophosphatase: CB0101_05940.
- UTP => UMP. UTP + H2O <=> UMP + Diphosphate (R00662, EC 3.6.1.-). Catalysed by nucleoside triphosphate pyrophosphatase: CB0101_05940.
- UTP => dUTP. dUTP + Thioredoxin disulfide + H2O <=> UTP + Thioredoxin (R02023, EC 1.17.4.2). Catalysed by ribonucleotide reductase, class II: nrdJ (CB0101_01490).
- CTP => CMP. CTP + H2O <=> CMP + Diphosphate (R00515, EC 3.6.1.-). Catalysed by nucleoside triphosphate pyrophosphatase: CB0101_05940.
- Cytosine => Uracil. Cytosine + H2O <=> Uracil + Ammonia (R00974, EC 3.5.4.1). Catalysed by cytosine/creatinine deaminase: CB0101_13640; cytosine/creatinine deaminase: CB0101_11770.
- CMP => Cytidine. CMP + H2O <=> Cytidine + Orthophosphate (R00511, EC 3.1.3.5). Catalysed by 5'/3'-nucleotidase: surE.
- CMP <=> CDP. ATP + CMP <=> ADP + CDP (R00512, EC 2.7.4.25). Catalysed by pantoate ligase / CMP/dCMP kinase: CB0101_10405.
- dCDP <=> dCTP. ATP + dCDP <=> ADP + dCTP (R02326, EC 2.7.4.6). Catalysed by nucleoside-diphosphate kinase: CB0101_07405.
- dCMP => Deoxycytidine. dCMP + H2O <=> Deoxycytidine + Orthophosphate (R01664, EC 3.1.3.5). Catalysed by 5'/3'-nucleotidase: surE.
- dCMP <=> dCDP. ATP + dCMP <=> ADP + dCDP (R01665, EC 2.7.4.25). Catalysed by pantoate ligase / CMP/dCMP kinase: CB0101_10405.
- 2'-Deoxy-5-hydroxymethylcytidine-5'-diphosphate => 2'-Deoxy-5-hydroxymethylcytidine-5'-triphosphate. 2'-Deoxy-5-hydroxymethylcytidine-5'-diphosphate + ATP <=> 2'-Deoxy-5-hydroxymethylcytidine-5'-triphosphate + ADP (R00139, EC 2.7.4.6). Catalysed by nucleoside-diphosphate kinase: CB0101_07405.
- dCTP => dUTP. dCTP + H2O <=> dUTP + Ammonia (R02325, EC 3.5.4.13). Catalysed by dCTP deaminase: CB0101_09840.
- CTP => dCTP. dCTP + Thioredoxin disulfide + H2O <=> CTP + Thioredoxin (R02022, EC 1.17.4.2). Catalysed by ribonucleotide reductase, class II: nrdJ.
- 5-Methylcytosine => Thymine. 5-Methylcytosine + H2O <=> Thymine + Ammonia (R01411, EC 3.5.4.1). Catalysed by cytosine/creatinine deaminase: CB0101_13640; cytosine/creatinine deaminase: CB0101_11770.
- 3'-UMP => Uridine. 3'-UMP + H2O <=> Uridine + Orthophosphate (R01877, EC 3.1.3.6). Catalysed by 5'/3'-nucleotidase: surE.
- 3'-CMP => Cytidine. 3'-CMP + H2O <=> Cytidine + Orthophosphate (R02370, EC 3.1.3.6). Catalysed by 5'/3'-nucleotidase: surE.

Modules complete in this genome
- Pyrimidine ribonucleotide biosynthesis, UMP => UDP/UTP,CDP/CTP (M00052)
